Organism: Gossypium lobatum. Proteins placed by automatic annotation (unreviewed entries).

Sub-pathway: L-tryptophan from chorismate
Step 5 of 5: tryptophan synthase (EC 4.2.1.20). Genes: Golob_013805 (A0A7J8LQY0), Golob_017539 (A0A7J8M7H9), Golob_006333 (A0A7J8MVX1)
  (1S,2R)-1-C-(indol-3-yl)glycerol 3-phosphate + L-serine = D-glyceraldehyde 3-phosphate + L-tryptophan + H2O [RHEA:10532]

Not placed at a step:
Other members. Genes: Golob_011511 (A0A7J8MPS5), Golob_005020 (A0A7J8N3F3), Golob_002691 (A0A7J8N600)

Pathway: L-tryptophan biosynthesis (amino-acid biosynthesis) in Gossypium lobatum.
